Niacin, NAD and NADP biosynthesis in Ostreococcus lucimarinus

Organism: Ostreococcus lucimarinus. PlantSEED functional roles with their genes and reactions; genes were assigned by protein similarity to curated Arabidopsis enzymes.

NADH pyrophosphatase (EC 3.6.1.22)
  genes: 30208
  H2O + NAD => AMP + 2 H+ + Nicotinamide ribonucleotide
NUDIX hydrolase, NAD diphosphatase (EC 3.6.1.22)
  genes: 25489, 27463
  H2O + NAD => AMP + 2 H+ + Nicotinamide ribonucleotide
NAD kinase (EC 2.7.1.23)
  genes: 43339, 35817
  ATP + NAD <=> NADP + ADP + H+
NADH kinase (EC 2.7.1.86)
  genes: 35817, 34253
  ATP + NADH <=> NADPH + ADP + H+
Pyridoxamine 5'-phosphate oxidase (EC 1.4.3.5)
  genes: 86160
  O2 + Pyridoxine phosphate => Pyridoxal phosphate + H2O2
  H2O + O2 + Pyridoxamine phosphate => NH3 + Pyridoxal phosphate + H2O2
L-aspartate oxidase (EC 1.4.3.16)
  genes: 24902
  O2 + L-Aspartate => H2O2 + Iminoaspartate
Quinolinate synthetase (EC 2.5.1.72)
  genes: 28143
  Glycerone-phosphate + Iminoaspartate => 2 H2O + Phosphate + H+ + Quinolinate
Quinolinate phosphoribosyltransferase [decarboxylating] (EC 2.4.2.19)
  genes: 33946
  CO2 + PPi + Nicotinate ribonucleotide <=> 2 H+ + PRPP + Quinolinate
Nicotinate phosphoribosyltransferase (EC 2.4.2.11)
  genes: 39962
  H+ + Niacin + D-ribulose-1-P <=> Phosphate + Nicotinate D-ribonucleoside
  PPi + Nicotinate ribonucleotide <=> H+ + PRPP + Niacin
NADH dehydrogenase [ubiquinone] 1 alpha subcomplex subunit 1
  genes: 31430
  NADH [inside] + 5 H+ [inside] + Ubiquinone-8 [inside] => NAD [inside] + 4 H+ [outside] + Ubiquinol-8 [inside]
NADH dehydrogenase [ubiquinone] 1 alpha subcomplex subunit 12
  genes: 40699
  NADH [inside] + 5 H+ [inside] + Ubiquinone-8 [inside] => NAD [inside] + 4 H+ [outside] + Ubiquinol-8 [inside]
NADH dehydrogenase [ubiquinone] 1 alpha subcomplex subunit 13
  genes: 16353
  NADH [inside] + 5 H+ [inside] + Ubiquinone-8 [inside] => NAD [inside] + 4 H+ [outside] + Ubiquinol-8 [inside]
NADH dehydrogenase [ubiquinone] 1 alpha subcomplex subunit 2
  genes: 27581
  NADH [inside] + 5 H+ [inside] + Ubiquinone-8 [inside] => NAD [inside] + 4 H+ [outside] + Ubiquinol-8 [inside]
NADH dehydrogenase [ubiquinone] 1 alpha subcomplex subunit 5
  genes: 9445
  NADH [inside] + 5 H+ [inside] + Ubiquinone-8 [inside] => NAD [inside] + 4 H+ [outside] + Ubiquinol-8 [inside]
NADH dehydrogenase [ubiquinone] 1 alpha subcomplex subunit 6
  genes: 9210
  NADH [inside] + 5 H+ [inside] + Ubiquinone-8 [inside] => NAD [inside] + 4 H+ [outside] + Ubiquinol-8 [inside]
NADH dehydrogenase [ubiquinone] 1 alpha subcomplex subunit 8
  genes: 34652
  NADH [inside] + 5 H+ [inside] + Ubiquinone-8 [inside] => NAD [inside] + 4 H+ [outside] + Ubiquinol-8 [inside]
NADH dehydrogenase [ubiquinone] 1 alpha subcomplex subunit 9
  genes: 26150
  NADH [inside] + 5 H+ [inside] + Ubiquinone-8 [inside] => NAD [inside] + 4 H+ [outside] + Ubiquinol-8 [inside]
NADH dehydrogenase [ubiquinone] 1 beta subcomplex subunit 2
  genes: 29536
  NADH [inside] + 5 H+ [inside] + Ubiquinone-8 [inside] => NAD [inside] + 4 H+ [outside] + Ubiquinol-8 [inside]
NADH dehydrogenase [ubiquinone] 1 beta subcomplex subunit 7
  genes: 29176
  NADH [inside] + 5 H+ [inside] + Ubiquinone-8 [inside] => NAD [inside] + 4 H+ [outside] + Ubiquinol-8 [inside]
NADH dehydrogenase [ubiquinone] 1 beta subcomplex subunit 8
  genes: 26030
  NADH [inside] + 5 H+ [inside] + Ubiquinone-8 [inside] => NAD [inside] + 4 H+ [outside] + Ubiquinol-8 [inside]
NADH dehydrogenase [ubiquinone] flavoprotein 1 (EC 1.6.5.3) (EC 1.6.99.3)
  genes: 43184
  NADH [inside] + 5 H+ [inside] + Ubiquinone-8 [inside] => NAD [inside] + 4 H+ [outside] + Ubiquinol-8 [inside]
NADH dehydrogenase [ubiquinone] flavoprotein 2 (EC 1.6.5.3) (EC 1.6.99.3)
  genes: 7050
  NADH [inside] + 5 H+ [inside] + Ubiquinone-8 [inside] => NAD [inside] + 4 H+ [outside] + Ubiquinol-8 [inside]
NADH dehydrogenase [ubiquinone] iron-sulfur protein 1 (EC 1.6.5.3) (EC 1.6.99.3)
  genes: 39049
  NADH [inside] + 5 H+ [inside] + Ubiquinone-8 [inside] => NAD [inside] + 4 H+ [outside] + Ubiquinol-8 [inside]
NADH dehydrogenase [ubiquinone] iron-sulfur protein 5
  genes: 26714
  NADH [inside] + 5 H+ [inside] + Ubiquinone-8 [inside] => NAD [inside] + 4 H+ [outside] + Ubiquinol-8 [inside]
NADH dehydrogenase [ubiquinone] iron-sulfur protein 6
  genes: 30586
  NADH [inside] + 5 H+ [inside] + Ubiquinone-8 [inside] => NAD [inside] + 4 H+ [outside] + Ubiquinol-8 [inside]
NADH dehydrogenase [ubiquinone] iron-sulfur protein 8 (EC 1.6.5.3) (EC 1.6.99.3)
  genes: 18502
  NADH [inside] + 5 H+ [inside] + Ubiquinone-8 [inside] => NAD [inside] + 4 H+ [outside] + Ubiquinol-8 [inside]
NAD synthetase (EC 6.3.1.5)
  genes: 33475
  ATP + NH3 + Deamido-NAD <=> NAD + PPi + AMP + H+
Nicotinamidase (EC 3.5.1.19) of PncA family, nonfunctional
  genes: 34483
  H2O + Nicotinamide <=> NH3 + Niacin
Nicotinamidase (EC 3.5.1.19), plant/cyanobacterial family
  genes: 8142
  H2O + Nicotinamide <=> NH3 + Niacin

Class: Cofactors

MetaCyc pathways covered: NAD/NADH phosphorylation and dephosphorylation; pyridine nucleotide cycling (plants); NAD de novo biosynthesis I (from aspartate)